Ubiquinone and other terpenoid-quinone biosynthesis - Mycobacterium stomatepiae
KEGG pathway msto00130
Organism: Mycobacterium stomatepiae (Prokaryotes > Bacteria > Actinomycetota > Mycobacterium)
Genes are placed on KEGG's reference pathway by orthology. The organism may not use every step.
Class: Metabolism > Metabolism of cofactors and vitamins

Menaquinone biosynthesis, chorismate (+ polyprenyl-PP) => menaquinol (module M00116, partly present):
1. Chorismate <=> Isochorismate (R01717, EC 5.4.4.2). Catalysed by isochorismate synthase: entC (MSTO_25020).
2. Isochorismate => 2-Succinyl-5-enolpyruvyl-6-hydroxy-3-cyclohexene-1-carboxylate. Isochorismate + 2-Oxoglutarate <=> 2-Succinyl-5-enolpyruvyl-6-hydroxy-3-cyclohexene-1-carboxylate + CO2 (R08165, EC 2.2.1.9). Catalysed by 2-succinyl-5-enolpyruvyl-6-hydroxy-3-cyclohexene-1-carboxylate synthase: menD (MSTO_30750).
3. 2-Succinyl-5-enolpyruvyl-6-hydroxy-3-cyclohexene-1-carboxylate => (1R,6R)-6-Hydroxy-2-succinylcyclohexa-2,4-diene-1-carboxylate. Reaction R08166. No gene is listed for this step.
4. (1R,6R)-6-Hydroxy-2-succinylcyclohexa-2,4-diene-1-carboxylate => 2-Succinylbenzoate. 2-Succinylbenzoate + H2O <=> (1R,6R)-6-Hydroxy-2-succinylcyclohexa-2,4-diene-1-carboxylate (R04031, EC 4.2.1.113). Catalysed by o-succinylbenzoate synthase: menC (MSTO_30770).
5. 2-Succinylbenzoate => 2-Succinylbenzoyl-CoA. ATP + 2-Succinylbenzoate + CoA <=> AMP + Diphosphate + 2-Succinylbenzoyl-CoA (R04030, EC 6.2.1.26). Catalysed by o-succinylbenzoate---CoA ligase: menE (MSTO_30920).
6. 2-Succinylbenzoyl-CoA <=> 1,4-Dihydroxy-2-naphthoyl-CoA. 2-Succinylbenzoyl-CoA <=> 1,4-Dihydroxy-2-naphthoyl-CoA + H2O (R07263, EC 4.1.3.36). Catalysed by naphthoate synthase: menB (MSTO_30860).
7. 1,4-Dihydroxy-2-naphthoyl-CoA => 1,4-Dihydroxy-2-naphthoate. 1,4-Dihydroxy-2-naphthoyl-CoA + H2O <=> 1,4-Dihydroxy-2-naphthoate + CoA (R07262, EC 3.1.2.28). Catalysed by 1,4-dihydroxy-2-naphthoyl-CoA hydrolase: MSTO_07450.
8. 1,4-Dihydroxy-2-naphthoate + all-trans-Polyprenyl diphosphate => Demethylmenaquinol. all-trans-Polyprenyl diphosphate + 1,4-Dihydroxy-2-naphthoate <=> Demethylmenaquinol + Diphosphate + CO2 (R10757, EC 2.5.1.74). Catalysed by 1,4-dihydroxy-2-naphthoate polyprenyltransferase: menA (MSTO_31070).
9. Demethylmenaquinol => Menaquinol. Demethylmenaquinol + S-Adenosyl-L-methionine <=> Menaquinol + S-Adenosyl-L-homocysteine (R09736, EC 2.1.1.163). Catalysed by demethylmenaquinone methyltransferase / 2-methoxy-6-polyprenyl-1,4-benzoquinol methylase: menG (MSTO_30710).

Further reactions:
- 2-Methoxy-6-all-trans-polyprenyl-1,4-benzoquinol => 5-Methoxy-2-methyl-3-(all-trans-polyprenyl)benzene-1,4-diol. S-Adenosyl-L-methionine + 2-Methoxy-6-all-trans-polyprenyl-1,4-benzoquinol <=> S-Adenosyl-L-homocysteine + 5-Methoxy-2-methyl-3-(all-trans-polyprenyl)benzene-1,4-diol (R09737, EC 2.1.1.201). Catalysed by demethylmenaquinone methyltransferase / 2-methoxy-6-polyprenyl-1,4-benzoquinol methylase: menG.
- Phylloquinone => Phylloquinol. Phylloquinone + NADH + H+ <=> Phylloquinol + NAD+ (R03816, EC 1.6.5.2). Catalysed by NAD(P)H dehydrogenase (quinone): wrbA (MSTO_18950); NAD(P)H dehydrogenase (quinone): MSTO_27350.
- Menaquinone => Menaquinol. Menaquinone + H+ + NADH <=> Menaquinol + NAD+ (R02964, EC 1.6.5.2). Catalysed by NAD(P)H dehydrogenase (quinone): wrbA; NAD(P)H dehydrogenase (quinone): MSTO_27350.
- 2-Polyprenyl-6-methoxy-1,4-benzoquinone + S-Adenosyl-L-methionine <=> 2-Polyprenyl-3-methyl-6-methoxy-1,4-benzoquinone + S-Adenosyl-L-homocysteine (R08774). Catalysed by demethylmenaquinone methyltransferase / 2-methoxy-6-polyprenyl-1,4-benzoquinol methylase: menG.
